Organism: Thermoanaerobacterium aotearoense SCUT27. Proteins placed by automatic annotation (unreviewed entries).

Sub-pathway: CoA from (R)-pantothenate
Step 1 of 5: pantothenate kinase (EC 2.7.1.33). Genes: coaX (V518_1119, W9E9T5)
  (R)-pantothenate + ATP = (R)-4'-phosphopantothenate + ADP + H(+) [RHEA:16373]
Step 3 of 5: phosphopantothenoylcysteine decarboxylase (EC 4.1.1.36); phosphopantothenate--cysteine ligase (CTP) (EC 6.3.2.5). Genes: coaBC (V518_1337, W9E9A6)
  N-[(R)-4-phosphopantothenoyl]-L-cysteine + H(+) = (R)-4'-phosphopantetheine + CO2 [RHEA:16793]
  (R)-4'-phosphopantothenate + L-cysteine + CTP = N-[(R)-4-phosphopantothenoyl]-L-cysteine + CMP + diphosphate + H(+) [RHEA:19397]
Step 4 of 5: pantetheine-phosphate adenylyltransferase (EC 2.7.7.3). Genes: coaD (V518_1316, W9EFN9)
  (R)-4'-phosphopantetheine + ATP + H(+) = 3'-dephospho-CoA + diphosphate [RHEA:19801]
Step 5 of 5: dephospho-CoA kinase (EC 2.7.1.24). Genes: coaE (V518_1684, W9EEG2)
  3'-dephospho-CoA + ATP = ADP + CoA + H(+) [RHEA:18245]

Pathway: coenzyme A biosynthesis (cofactor biosynthesis) in Thermoanaerobacterium aotearoense SCUT27.
